Riboflavin biosynthesis in Sulfodiicoccus acidiphilus

Class: Cofactor biosynthesis. Proteins placed by automatic annotation (unreviewed entries).

Sub-pathway: riboflavin from 2-hydroxy-3-oxobutyl phosphate and 5-amino-6-(D-ribitylamino)uracil
Step 1 of 2: 6,7-dimethyl-8-ribityllumazine synthase (EC 2.5.1.78). Genes: ribH (HS1genome_0324, A0A348B183)
  (2S)-2-hydroxy-3-oxobutyl phosphate + 5-amino-6-(D-ribitylamino)uracil = 6,7-dimethyl-8-(1-D-ribityl)lumazine + phosphate + 2 H2O + H(+) [RHEA:26152]
Step 2 of 2: riboflavin synthase (EC 2.5.1.9). Genes: HS1genome_0325 (A0A348B184)
  2 6,7-dimethyl-8-(1-D-ribityl)lumazine + H(+) = 5-amino-6-(D-ribitylamino)uracil + riboflavin [RHEA:20772]

Not placed at a step:
Other members. Genes: HS1genome_0326 (A0A348B185)
